5-phospho-alpha-D-ribose 1-diphosphate biosynthesis in Sulfuritortus calidifontis

Class: Metabolic intermediate biosynthesis. Proteins placed by automatic annotation (unreviewed entries).

Sub-pathway: 5-phospho-alpha-D-ribose 1-diphosphate from D-ribose 5-phosphate (route I)
Step 1 of 1: ribose-phosphate diphosphokinase (EC 2.7.6.1). Genes: prs (EDC61_102261, A0A4R3JYF3)
  D-ribose 5-phosphate + ATP = 5-phospho-alpha-D-ribose 1-diphosphate + AMP + H(+) [RHEA:15609]
